A KEGG organism pathway
Organism: Panthera leo (lion) (Eukaryotes > Animals > Mammals > Carnivora)
Derived from the reference map by orthology, which does not show that the pathway is active here.

Interactions and regulation (reference wiring, genes placed by orthology)
- CUBN binds AMN.
- Cyanocobalamin/Methylcobalamin/Cobamide coenzyme binds the complex of CBLIF + CUBN.
- CBLIF binds Cyanocobalamin/Methylcobalamin/Cobamide coenzyme.
- CBLIF dissociates from Cyanocobalamin/Methylcobalamin/Cobamide coenzyme.
- Cyanocobalamin/Methylcobalamin/Cobamide coenzyme binds MMACHC.
- TCN2 binds Cyanocobalamin/Methylcobalamin/Cobamide coenzyme.
- Retinol binds RBP2.

Genes
- LRAT (122217768): phosphatidylcholine-retinol O-acyltransferase [K00678; EC 2.3.1.135]
- BTD (122229711): biotinidase [K01435; EC 3.5.1.12]
- ABCC1 (122209496): ATP-binding cassette, subfamily C (CFTR/MRP), member 1 [K05665; EC 7.6.2.3]
- ABCD4 (122222932): ATP-binding cassette, subfamily D (ALD), member 4 [K05678; EC 7.6.2.8]
- APOA1 (122199807): apolipoprotein A-I [K08757]
- APOA4 (122199767): apolipoprotein A-IV [K08760]
- SCARB1 (122204165): scavenger receptor class B, member 1 [K13885]
- PNLIP (122202173): pancreatic triacylglycerol lipase [K14073; EC 3.1.1.3]
- SLC5A6 (122216506): solute carrier family 5 (sodium-dependent multivitamin transporter), member 6 [K14386]
- APOB (122216575): apolipoprotein B [K14462]
- FOLH1B (122199684): glutamate carboxypeptidase II (folate hydrolase 1) [K14592; EC 3.4.17.21]
- SLC19A1 (122198931): solute carrier family 19 (folate transporter), member 1 [K14609]
- SLC19A2 (122211661): solute carrier family 19 (thiamine transporter), member 2/3 [K14610]
- SLC19A3 (122226733): solute carrier family 19 (thiamine transporter), member 2/3 [K14610]
- 122228345: solute carrier family 19 (thiamine transporter), member 2/3 [K14610]
- 122211972: solute carrier family 23 (nucleobase transporter), member 1 [K14611]
- SLC23A1 (122218416): solute carrier family 23 (nucleobase transporter), member 1 [K14611]
- SLC46A1 (122206290): MFS transporter, PCFT/HCP family, solute carrier family 46 (folate transporter), member 1 [K14613]
- CBLIF (122199417): gastric intrinsic factor [K14615]
- CUBN (122223905): cubilin [K14616]
- LMBRD1 (122220065): LMBR1 domain-containing protein 1 [K14617]
- MMACHC (122226925): cyanocobalamin reductase (cyanide-eliminating) / alkylcobalamin dealkylase [K14618; EC 1.16.1.6, 2.5.1.151]
- TCN2 (122203009): transcobalamin-2 [K14619]
- SLC52A3 (122215707): riboflavin transporter 2 [K14620]
- PLB1 (122216475): phospholipase B1, membrane-associated [K14621; EC 3.1.1.4, 3.1.1.5]
- RBP2 (122229728): retinol binding protein 2 [K14622]
- AMN (122221450): protein amnionless [K18259]

The pathway described above: Vitamin digestion and absorption - Panthera leo (lion)
KEGG pathway plez04977
Class: Organismal Systems > Digestive system

Vitamins are a diverse and chemically unrelated group of organic substances that share a common feature of being essential for normal health and well-being. They catalyze numerous biochemical reactions. Because humans and other mammals cannot synthesize these compounds (except for some synthesis of niacin), they must obtain them from exogenous sources via intestinal absorption. Vitamins are classified based on their solubility in water or fat. Most of the water-soluble vitamins are transported across the small intestinal membrane by carrier-mediated mechanisms, but vitamin B12, cobalamin, is transported by a receptor-mediated mechanism. Intestinal absorption of fat-soluble vitamins requires all of the processes needed for fat absorption. After digestion, these vitamins and the products of pancreatic hydrolysis of triglycerides (TG) are emulsified by bile salts to form mixed micelles which are taken up by intestinal enterocytes and incorporated into chylomicrons (CM). CM are then secreted into the lymphatic system, and finally moves into the plasma.
